MapMan bin: Coenzyme metabolism > prenylquinone biosynthesis
Species: Glycine max
Database: MapMan bin assignment (PLAZA 5.0)
Identifier: 7.8
Parent bin: Coenzyme metabolism
Child terms with annotated genes: Coenzyme metabolism > prenylquinone biosynthesis > 4-hydroxybenzoate biosynthesis (9); Coenzyme metabolism > prenylquinone biosynthesis > solanesyl diphosphate synthase activities (4); Coenzyme metabolism > prenylquinone biosynthesis > ubiquinone biosynthesis (6); Coenzyme metabolism > prenylquinone biosynthesis > plastoquinone biosynthesis (7); Coenzyme metabolism > prenylquinone biosynthesis > accessory protein activities (7)

Coenzyme metabolism > prenylquinone biosynthesis > 4-hydroxybenzoate biosynthesis (9):
- 4CL1 (4-coumarate:coenzyme A ligase)
- 4CL2 (4-coumarate--CoA ligase 2)
- 4CL3 (4-coumarate:CoA ligase isoenzyme 3)
- Glyma.01G232400
- LOC100779668 (4-coumarate--CoA ligase 2)
- LOC100780741 (4-coumarate--CoA ligase 2)
- LOC100790396 (4-coumarate--CoA ligase 2)
- LOC100810418 (4-coumarate--CoA ligase 1)
- LOC100819192 (4-coumarate--CoA ligase 1)

Coenzyme metabolism > prenylquinone biosynthesis > solanesyl diphosphate synthase activities (4):
- LOC100780374 (solanesyl diphosphate synthase 3, chloroplastic/mitochondrial)
- LOC100783538 (solanesyl diphosphate synthase 1, chloroplastic)
- LOC100792725 (solanesyl diphosphate synthase 3, chloroplastic/mitochondrial)
- LOC100805842 (solanesyl diphosphate synthase 1, chloroplastic)

Coenzyme metabolism > prenylquinone biosynthesis > ubiquinone biosynthesis (6):
LOC100783802, LOC100794692, LOC100797753, LOC100802637, LOC100807770, LOC100807800

Coenzyme metabolism > prenylquinone biosynthesis > plastoquinone biosynthesis (7):
Glyma.10G178600, VTE2-2, LOC100783986, LOC106794098, LOC100806615, Glyma.20G211500, LOC100788766

Coenzyme metabolism > prenylquinone biosynthesis > accessory protein activities (7):
LOC100815878, LOC100787101, LOC100781663, LOC102664386, LOC100775943, LOC100783266, LOC100801376
